One subsystem of EMBL GEMs Acinetobacter ursingii DSM 16037 CIP 107286, a genome-scale metabolic model of Acinetobacter ursingii DSM 16037 CIP 107286: 24 reactions and 19 genes.
The model file names no subsystems; reactions are grouped by the subsystem or pathway that their identifiers have in BiGG, VMH, KEGG or MetaCyc, so a group may be only a fragment of its pathway.

reaction | equation | compartment | EC | gene rule | PMID
GlcNAc-anhMurNAc transport in via proton symport (periplasm) | N-Acetyl-D-glucosamine(anhydrous)N-Acetylmuramic acid [periplasm] + H+ [periplasm] => N-Acetyl-D-glucosamine(anhydrous)N-Acetylmuramic acid [cytosol] + H+ [cytosol] | several | - | WP_004989890.1 or WP_004990414.1 or WP_004990894.1 | -
N-Acetyl-D-glucosamine(anhydrous)N-Acetylmuramyl beta -1,4-N-acetylglucosaminidase | N-Acetyl-D-glucosamine(anhydrous)N-Acetylmuramic acid + H2O => N-Acetyl-D-glucosamine + 1,6-anhydrous-N-Acetylmuramate | cytosol | - | WP_004992660.1 | -
N-acetylglucosamine kinase | N-Acetyl-D-glucosamine + ATP => N-Acetyl-D-glucosamine 6-phosphate + ADP + H+ | cytosol | 2.7.1.59 | - | -
1,6-anhydrous-N-Acetylmuramate kinase | 1,6-anhydrous-N-Acetylmuramate + ATP + H2O => N-acetylmuramate 6-phosphate + ADP + H+ | cytosol | - | WP_004986183.1 | -
L-alanyl-gamma-L-glutamate peptidase | L-alanine-L-glutamate + H2O => L-Alanine + L-Glutamate | cytosol | 3.4.13.18 | WP_004986900.1 | -
Murein D,D-endopeptidase (murein4px4px4p) (periplasm) | H2O + Three disacharide linked murein units (tetrapeptide crosslinked tetrapeptide (A2pm->D-ala) & tetrapeptide corsslinked tetrapeptide (A2pm->D-ala)) (middle of chain) => Three disacharide linked murein units (tetrapeptide crosslinked tetrapeptide (A2pm->D-ala), one uncrosslinked tetrapaptide) (middle of chain) | periplasm | - | - | -
Murein lytic transglycosylase (murein4px4p4p) (periplasm) | Three disacharide linked murein units (tetrapeptide crosslinked tetrapeptide (A2pm->D-ala), one uncrosslinked tetrapaptide) (middle of chain) => N-Acetyl-D-glucosamine(anhydrous)N-Acetylmuramyl-tetrapeptide + Two disacharide linked murein units, tetrapeptide corsslinked tetrapeptide (A2pm->D-ala) (middle of chain) | periplasm | - | WP_004987076.1 or WP_004988606.1 or WP_004990131.1 or WP_004990140.1 or WP_010588894.1 | -
GlcNAc-anhMurNAc tetrapeptide transport in via proton symport (periplasm) | N-Acetyl-D-glucosamine(anhydrous)N-Acetylmuramyl-tetrapeptide [periplasm] + H+ [periplasm] => N-Acetyl-D-glucosamine(anhydrous)N-Acetylmuramyl-tetrapeptide [cytosol] + H+ [cytosol] | several | - | WP_004989890.1 or WP_004990414.1 or WP_004990894.1 | -
N-Acetyl-D-glucosamine(anhydrous)N-Acetylmuramyl-tetrapeptide amidase | N-Acetyl-D-glucosamine(anhydrous)N-Acetylmuramyl-tetrapeptide + H2O => L-alanine-D-glutamate-meso-2,6-diaminoheptanedioate-D-alanine + N-Acetyl-D-glucosamine(anhydrous)N-Acetylmuramic acid | cytosol | - | WP_004988793.1 | -
UDP-N-acetylmuramate:L-alanyl-gamma-D-glutamyl-meso-diaminopimelate-D-alanine ligase | L-alanine-D-glutamate-meso-2,6-diaminoheptanedioate-D-alanine + ATP + UDP-N-acetylmuramate => ADP + H+ + Phosphate + UDP-N-acetylmuramoyl-L-alanyl-D-gamma-glutamyl-meso-2,6-diaminopimelate-D-alanine | cytosol | - | WP_004986232.1 | -
UDP-N-acetylmuramoyl-L-alanyl-D-gamma-glutamyl-meso-2,6-diaminopimelate-D-alanine L,D-carboxypeptidase | H2O + UDP-N-acetylmuramoyl-L-alanyl-D-gamma-glutamyl-meso-2,6-diaminopimelate-D-alanine => D-Alanine + UDP-N-acetylmuramoyl-L-alanyl-D-gamma-glutamyl-meso-2,6-diaminopimelate | cytosol | - | - | -
N-Acetyl-D-glucosamine(anhydrous)N-Acetylmuramyl-tetrapeptide beta -1,4-N-acetylglucosaminidase | N-Acetyl-D-glucosamine(anhydrous)N-Acetylmuramyl-tetrapeptide + H2O => N-Acetyl-D-glucosamine + 1,6-anhydrous-N-Acetylmuramyl-tetrapeptide | cytosol | - | WP_004992660.1 | -
Anhydrous-N-Acetylmuramyl-tetrapeptide amidase | 1,6-anhydrous-N-Acetylmuramyl-tetrapeptide + H2O => L-alanine-D-glutamate-meso-2,6-diaminoheptanedioate-D-alanine + 1,6-anhydrous-N-Acetylmuramate | cytosol | - | WP_004988793.1 | -
Murein D,D-endopeptidase (murein4px4p) (periplasm) | H2O + Two disacharide linked murein units, tetrapeptide corsslinked tetrapeptide (A2pm->D-ala) (middle of chain) => Two linked disacharide tetrapeptide murein units (uncrosslinked, middle of chain) | periplasm | - | - | -
Murein lytic transglycosylase (murein4p4p) (periplasm) | Two linked disacharide tetrapeptide murein units (uncrosslinked, middle of chain) => 2 N-Acetyl-D-glucosamine(anhydrous)N-Acetylmuramyl-tetrapeptide | periplasm | - | WP_004987076.1 or WP_004988606.1 or WP_004990131.1 or WP_004990140.1 or WP_010588894.1 | -
Murein L,D-endopeptidase (murein3px3p) (periplasm) | H2O + Two disacharide linked murein units, tripeptide crosslinked tripeptide (A2pm->A2pm) (middle of chain) => Two linked disacharide tripeptide murein units (uncrosslinked, middle of chain) | periplasm | - | WP_004985866.1 or WP_004988236.1 or WP_004988332.1 or WP_004989299.1 or WP_004989302.1 or WP_004990442.1 | -
Murein lytic transglycosylase (murein3p3p) (periplasm) | Two linked disacharide tripeptide murein units (uncrosslinked, middle of chain) => 2 N-Acetyl-D-glucosamine(anhydrous)N-Acetylmuramyl-tripeptide | periplasm | - | WP_004987076.1 or WP_004988606.1 or WP_004990131.1 or WP_004990140.1 or WP_010588894.1 | -
GlcNAc-anhMurNAc tripeptide transport in via proton symport (periplasm) | N-Acetyl-D-glucosamine(anhydrous)N-Acetylmuramyl-tripeptide [periplasm] + H+ [periplasm] => N-Acetyl-D-glucosamine(anhydrous)N-Acetylmuramyl-tripeptide [cytosol] + H+ [cytosol] | several | - | WP_004989890.1 or WP_004990414.1 or WP_004990894.1 | -
N-Acetyl-D-glucosamine(anhydrous)N-Acetylmuramyl-tripeptide amidase | N-Acetyl-D-glucosamine(anhydrous)N-Acetylmuramyl-tripeptide + H2O => L-alanine-D-glutamate-meso-2,6-diaminoheptanedioate + N-Acetyl-D-glucosamine(anhydrous)N-Acetylmuramic acid | cytosol | - | WP_004988793.1 | -
UDP-N-acetylmuramate:L-alanyl-gamma-D-glutamyl-meso-diaminopimelate ligase | L-alanine-D-glutamate-meso-2,6-diaminoheptanedioate + ATP + UDP-N-acetylmuramate => ADP + H+ + Phosphate + UDP-N-acetylmuramoyl-L-alanyl-D-gamma-glutamyl-meso-2,6-diaminopimelate | cytosol | - | WP_004986232.1 | -
N-Acetyl-D-glucosamine(anhydrous)N-Acetylmuramyl-tripeptide beta -1,4-N-acetylglucosaminidase | N-Acetyl-D-glucosamine(anhydrous)N-Acetylmuramyl-tripeptide + H2O => N-Acetyl-D-glucosamine + 1,6-anhydrous-N-Acetylmuramyl-tripeptide | cytosol | - | WP_004992660.1 | -
Anhydrous-N-Acetylmuramyl-tripeptide amidase | 1,6-anhydrous-N-Acetylmuramyl-tripeptide + H2O => L-alanine-D-glutamate-meso-2,6-diaminoheptanedioate + 1,6-anhydrous-N-Acetylmuramate | cytosol | - | WP_004988793.1 | -
Murein L,D-endopeptidase (murein5px3p) (periplasm) | H2O + Two disacharide linked murein units, pentapeptide corsslinked tripeptide (A2pm->A2pm) (middle of chain) => Two linked disacharide pentapeptide and tripeptide murein units (uncrosslinked, middle of chain) | periplasm | - | WP_004985866.1 or WP_004988236.1 or WP_004988332.1 or WP_004989299.1 or WP_004989302.1 or WP_004990442.1 | -
Murein lytic transglycosylase (murein4p3p) (periplasm) | Two linked disacharide tetrapeptide and tripeptide murein units (uncrosslinked, middle of chain) => N-Acetyl-D-glucosamine(anhydrous)N-Acetylmuramyl-tripeptide + N-Acetyl-D-glucosamine(anhydrous)N-Acetylmuramyl-tetrapeptide | periplasm | - | WP_004987076.1 or WP_004988606.1 or WP_004990131.1 or WP_004990140.1 or WP_010588894.1 | -

Genes: WP_004988793.1, WP_004992660.1, WP_004989890.1, WP_004990414.1, WP_004990894.1, WP_004986183.1, WP_004986900.1, WP_004985866.1, WP_004988236.1, WP_004988332.1, WP_004989299.1, WP_004989302.1, WP_004990442.1, WP_004987076.1, WP_004988606.1, WP_004990131.1, WP_004990140.1, WP_010588894.1, WP_004986232.1

Subsystem: Murein Recycling